TRNA-queuosine biosynthesis in Symmachiella dynata

Class: tRNA modification. Proteins placed by automatic annotation (unreviewed entries).

Member: preQ1 synthase (EC 1.7.1.13). Genes: queF (Mal52_27090, A0A517ZP52)
  7-aminomethyl-7-carbaguanine + 2 NADP(+) = 7-cyano-7-carbaguanine + 2 NADPH + 3 H(+) [RHEA:13409]
Member: tRNA-guanosine(34) preQ1 transglycosylase (EC 2.4.2.29). Genes: tgt (Mal52_01840, A0A517ZGY3)
  7-aminomethyl-7-carbaguanine + guanosine(34) in tRNA = 7-aminomethyl-7-carbaguanosine(34) in tRNA + guanine [RHEA:24104]
Member: S-adenosylmethionine:tRNA ribosyltransferase-isomerase (EC 2.4.99.17). Genes: queA (Mal52_22170, A0A517ZMP3)
  7-aminomethyl-7-carbaguanosine(34) in tRNA + S-adenosyl-L-methionine = epoxyqueuosine(34) in tRNA + adenine + L-methionine + 2 H(+) [RHEA:32155]
